Organism: Medicago truncatula
Source: MapMan bin assignment (PLAZA 5.0)

Genes assigned to this bin (1):
- Medtr1g079767

MapMan bin: RNA processing > RNA surveillance > exosome complex > EXO9 core complex > component CSL4
Identifier: 16.4.1.1.8
Parent bin: RNA processing > RNA surveillance > exosome complex > EXO9 core complex
